Organism: Pseudolactococcus reticulitermitis. Proteins placed by automatic annotation (unreviewed entries).

Sub-pathway: isopentenyl diphosphate from 1-deoxy-D-xylulose 5-phosphate
Step 1 of 6: 1-deoxy-D-xylulose-5-phosphate reductoisomerase (EC 1.1.1.267). Genes: dxr (RsY01_1561, A0A224X170)
  2-C-methyl-D-erythritol 4-phosphate + NADP(+) = 1-deoxy-D-xylulose 5-phosphate + NADPH + H(+) [RHEA:13717]
Step 2 of 6: 2-C-methyl-D-erythritol 4-phosphate cytidylyltransferase (EC 2.7.7.60). Genes: ispD (RsY01_655, A0A224XA86)
  2-C-methyl-D-erythritol 4-phosphate + CTP + H(+) = 4-CDP-2-C-methyl-D-erythritol + diphosphate [RHEA:13429]
Step 3 of 6: 4-(cytidine 5'-diphospho)-2-C-methyl-D-erythritol kinase (EC 2.7.1.148). Genes: ispE (RsY01_1707, A0A224XEV6)
  4-CDP-2-C-methyl-D-erythritol + ATP = 4-CDP-2-C-methyl-D-erythritol 2-phosphate + ADP + H(+) [RHEA:18437]
Step 4 of 6: 2-C-methyl-D-erythritol 2,4-cyclodiphosphate synthase (EC 4.6.1.12). Genes: ispF (RsY01_652, A0A224XBQ9)
  4-CDP-2-C-methyl-D-erythritol 2-phosphate = 2-C-methyl-D-erythritol 2,4-cyclic diphosphate + CMP [RHEA:23864]
Step 5 of 6: (E)-4-hydroxy-3-methylbut-2-enyl-diphosphate synthase (flavodoxin) (EC 1.17.7.3). Genes: ispG (RsY01_142, A0A224XA49)
  (2E)-4-hydroxy-3-methylbut-2-enyl diphosphate + oxidized [flavodoxin] + H2O + 2 H(+) = 2-C-methyl-D-erythritol 2,4-cyclic diphosphate + reduced [flavodoxin] [RHEA:43604]
Step 6 of 6: 4-hydroxy-3-methylbut-2-enyl diphosphate reductase (EC 1.17.7.4). Genes: ispH (RsY01_552, A0A224XAJ9)
  isopentenyl diphosphate + 2 oxidized [2Fe-2S]-[ferredoxin] + H2O = (2E)-4-hydroxy-3-methylbut-2-enyl diphosphate + 2 reduced [2Fe-2S]-[ferredoxin] + 2 H(+) [RHEA:24488]
  dimethylallyl diphosphate + 2 oxidized [2Fe-2S]-[ferredoxin] + H2O = (2E)-4-hydroxy-3-methylbut-2-enyl diphosphate + 2 reduced [2Fe-2S]-[ferredoxin] + 2 H(+) [RHEA:24825]

Pathway: isopentenyl diphosphate biosynthesis via DXP pathway (isoprenoid biosynthesis) in Pseudolactococcus reticulitermitis.
